D-alanine biosynthesis in Christiangramia flava JLT2011

Class: Amino-acid biosynthesis. Proteins placed by automatic annotation (unreviewed entries).

Sub-pathway: D-alanine from L-alanine
Step 1 of 1: alanine racemase (EC 5.1.1.1). Genes: GRFL_1466 (A0A1L7I3K7)
  L-alanine = D-alanine [RHEA:20249]
